Pathway: Streptomycin biosynthesis - Phaeobacter sp. G2
KEGG pathway phae00521
Organism: Phaeobacter sp. G2 (Prokaryotes > Bacteria > Alphaproteobacteria > Phaeobacter)
Derived from the reference map by orthology, which does not show that the pathway is active here.
Class: Metabolism > Biosynthesis of other secondary metabolites

Streptomycin is an aminocyclitol-aminoglycoside antibiotic produced by Streptomyces griseus. Streptomycin consists of aminocyclitol (streptidine), 6-deoxyhexose (streptose), and N-methyl-L-glucosamine moieties, which are formed by independent biosynthetic pathways. All of the moieties are derived from D-glucose. The streptidine moiety is synthesized via myo-inositol, which is then oxidized at C-1 and transaminated to give scyllo-inosamine. After phosphorylation, the compound is transamidinated by arginine. The same procedure is repeated at the C-3 position. The streptose moiety is made from D-glucose via a dTDP-glucose pathway. The exact biosynthetic route for the N-methyl-L-glucosamine moiety is unknown, though the biosynthetic gene cluster have been proposed.

dTDP-L-Rha biosynthesis, Glc-1P => dTDP-L-Rha (module M00793, complete in this genome)
1. D-Glucose 1-phosphate => dTDP-glucose. dTTP + D-Glucose 1-phosphate <=> Diphosphate + dTDP-glucose (R02328, EC 2.7.7.24). Catalysed by glucose-1-phosphate thymidylyltransferase: rfbA (N1037_21495), rfbA (N1037_21795).
2. dTDP-glucose => dTDP-4-oxo-6-deoxy-D-glucose. dTDP-glucose <=> dTDP-4-oxo-6-deoxy-D-glucose + H2O (R06513, EC 4.2.1.46). Catalysed by dTDP-glucose 4,6-dehydratase: rfbB (N1037_21505).
3. dTDP-4-oxo-6-deoxy-D-glucose <=> dTDP-4-dehydro-beta-L-rhamnose (R06514, EC 5.1.3.13). Catalysed by dTDP-4-dehydrorhamnose 3,5-epimerase: rfbC (N1037_18880), rfbC (N1037_21510).
4. dTDP-4-dehydro-beta-L-rhamnose => dTDP-L-rhamnose. dTDP-L-rhamnose + NADP+ <=> dTDP-4-dehydro-beta-L-rhamnose + NADPH + H+ (R02777, EC 1.1.1.133). Catalysed by dTDP-4-dehydrorhamnose reductase: rfbD (N1037_21500).

Further reactions
* D-Glucose 1-phosphate <=> D-Glucose 6-phosphate (R08639, EC 5.4.2.2). Catalysed by phosphomannomutase / phosphoglucomutase: N1037_16085.
* 1D-myo-Inositol 3-phosphate => myo-Inositol. 1D-myo-Inositol 3-phosphate + H2O <=> myo-Inositol + Orthophosphate (R01187, EC 3.1.3.25). Catalysed by myo-inositol-1(or 4)-monophosphatase: N1037_01425, N1037_14140.
* D-Glucose => D-Glucose 6-phosphate. ATP + D-Glucose <=> ADP + D-Glucose 6-phosphate (R00299, EC 2.7.1.2). Catalysed by glucokinase: N1037_07770.

Modules complete in this genome
* dTDP-L-Rha biosynthesis, Glc-1P => dTDP-L-Rha (M00793)
